UDP-alpha-D-glucuronate biosynthesis in Tardibacter chloracetimidivorans

Class: Nucleotide-sugar biosynthesis. Proteins placed by automatic annotation (unreviewed entries).

Sub-pathway: UDP-alpha-D-glucuronate from UDP-alpha-D-glucose
Step 1 of 1: UDP-glucose 6-dehydrogenase (EC 1.1.1.22). Genes: BSL82_01090 (A0A1L3ZR10)
  UDP-alpha-D-glucose + 2 NAD(+) + H2O = UDP-alpha-D-glucuronate + 2 NADH + 3 H(+) [RHEA:23596]
